methylerythritol phosphate pathway II in Corynebacterium pseudopelargi
Subsystem of Corynebacterium-Pseudopelargi (paromita98/RECONSTRUCTION-OF-GENOME-SCALE-METABOLIC-MODEL), a genome-scale metabolic model of Corynebacterium pseudopelargi. It holds 13 reactions and 6 genes.

- CTP + 2-C-methyl-D-erythritol4-phosphate <=> PPi + 4--cytidine5-diphospho-2-C-methyl-D-erythritol in the cytosol. CTP: 2-C-Methyl-D-erythritol 4-phosphate cytidylyltransferase (EC 2.7.7.60), no gene assigned.
- ATP + 4--cytidine5-diphospho-2-C-methyl-D-erythritol => H+ + ADP + 2-phospho-4--cytidine5-diphospho-2-C-methyl-D-erythritol in the cytosol. ATP:4-(Cytidine 5'-diphospho)-2-C-methyl-D-erythritol 2-phosphotransferase (EC 2.7.1.148), encoded by NZ_CP033898_1_1628125_1627250.
- 2-phospho-4--cytidine5-diphospho-2-C-methyl-D-erythritol => CMP + 2-C-methyl-D-erythritol2-4-cyclodiphosphate in the cytosol. 2-Phospho-4-(cytidine 5'-diphospho)-2-C-methyl-D-erythritol CMP-lyase (cyclizing) (EC 4.6.1.12), no gene assigned.
- 2-C-methyl-D-erythritol2-4-cyclodiphosphate + Protein dithiol => H2O + 1-Hydroxy-2-methyl-2-butenyl 4-diphosphate + Protein disulfide in the cytosol. (E)-4-hydroxy-3-methylbut-2-en-1-yl-diphosphate:protein-disulfide (EC 1.17.7.1, 1.17.4.3), encoded by NZ_CP033898_1_927830_928918.
- H+ + NADPH + 1-Hydroxy-2-methyl-2-butenyl 4-diphosphate => H2O + NADP + Isopentenyldiphosphate in the cytosol. isopentenyl-diphosphate:NAD(P)+ oxidoreductase (EC 1.17.7.4, 1.17.1.2), encoded by NZ_CP033898_1_1563467_1562460.
- Isopentenyldiphosphate <=> DMAPP in the cytosol. Isopentenyl-diphosphate delta3-delta2-isomerase (EC 5.3.3.2), no gene assigned.
- H2O + NAD + DMAPP => H+ + NADH + 1-Hydroxy-2-methyl-2-butenyl 4-diphosphate in the cytosol. 1-hydroxy-2-methyl-2-(E)-butenyl 4-diphosphate reductase (dmpp) (EC 1.17.7.4, 1.17.1.2), encoded by NZ_CP033898_1_1563467_1562460.
- H+ + NADPH + 1-Hydroxy-2-methyl-2-butenyl 4-diphosphate => H2O + NADP + DMAPP in the cytosol. dimethyallyl diphosphate:NADP+ oxidoreductase (EC 1.17.7.4, 1.17.1.2), encoded by NZ_CP033898_1_1563467_1562460.
- H+ + NADH + 1-Hydroxy-2-methyl-2-butenyl 4-diphosphate => H2O + NAD + Isopentenyldiphosphate in the cytosol. isopentenyl-diphosphate:NAD+ oxidoreductase (EC 1.17.7.4, 1.17.1.2), encoded by NZ_CP033898_1_1563467_1562460.
- 2 H+ + 2-C-methyl-D-erythritol2-4-cyclodiphosphate + 2 Reducedferredoxin => H2O + 1-Hydroxy-2-methyl-2-butenyl 4-diphosphate + 2 Oxidizedferredoxin in the cytosol. (E)-4-hydroxy-3-methylbut-2-enyl-diphosphate synthase (EC 1.17.7.3), encoded by NZ_CP033898_1_927827_928897.
- H+ + Pyruvate + Glyceraldehyde3-phosphate => CO2 + 1-deoxy-D-xylulose5-phosphate in the cytosol. 1-Deoxy-D-xylulose-5-phosphate pyruvate-lyase (carboxylating) (EC 2.2.1.7, 4.1.3.37), encoded by NZ_CP033898_1_1050663_1052558.
- NADP + 2-C-methyl-D-erythritol4-phosphate <=> H+ + NADPH + 1-deoxy-D-xylulose5-phosphate in the cytosol. 1-Deoxy-D-xylulose-5-phosphate isomeroreductase (EC 1.1.1.267), encoded by NZ_CP033898_1_925184_926323.
- Isopentenyl phosphate <=> DMAP in the cytosol. Isopentenyl phosphate isomerase (EC 5.3.3.2), no gene assigned.

Genes: NZ_CP033898_1_1628125_1627250, NZ_CP033898_1_1050663_1052558, NZ_CP033898_1_925184_926323, NZ_CP033898_1_1563467_1562460, NZ_CP033898_1_927830_928918, NZ_CP033898_1_927827_928897